L-isoleucine biosynthesis in Phycicoccus endophyticus

Class: Amino-acid biosynthesis. Proteins placed by automatic annotation (unreviewed entries).

Sub-pathway: 2-oxobutanoate from pyruvate
Step 1 of 3: (R)-citramalate synthase (EC 2.3.3.21). Genes: H9L10_08330 (A0A7G9QYD4)
  pyruvate + acetyl-CoA + H2O = (3R)-citramalate + CoA + H(+) [RHEA:19045]

Sub-pathway: L-isoleucine from 2-oxobutanoate
Step 1 of 4: acetolactate synthase (EC 2.2.1.6). Genes: ilvN (H9L10_08400, A0A7G9QYE6), H9L10_08405 (A0A7G9QYE7)
  2 pyruvate + H(+) = (2S)-2-acetolactate + CO2 [RHEA:25249]
Step 2 of 4: ketol-acid reductoisomerase (NADP(+)) (EC 1.1.1.86); ketol-acid reductoisomerase [NAD(P)(+)] (EC 1.1.1.383). Genes: ilvC (H9L10_08395, A0A7G9QYE5)
  (2R)-2,3-dihydroxy-3-methylbutanoate + NADP(+) = (2S)-2-acetolactate + NADPH + H(+) [RHEA:22068]
  (2R,3R)-2,3-dihydroxy-3-methylpentanoate + NADP(+) = (S)-2-ethyl-2-hydroxy-3-oxobutanoate + NADPH + H(+) [RHEA:13493]
Step 3 of 4: dihydroxy-acid dehydratase (EC 4.2.1.9). Genes: ilvD (H9L10_08410, A0A7G9QYE8)
  (2R)-2,3-dihydroxy-3-methylbutanoate = 3-methyl-2-oxobutanoate + H2O [RHEA:24809]
  (2R,3R)-2,3-dihydroxy-3-methylpentanoate = (S)-3-methyl-2-oxopentanoate + H2O [RHEA:27694]
Step 4 of 4: branched-chain-amino-acid transaminase (EC 2.6.1.42). Genes: H9L10_08370 (A0A7G9QYE1)
  L-valine + 2-oxoglutarate = 3-methyl-2-oxobutanoate + L-glutamate [RHEA:24813]
  L-isoleucine + 2-oxoglutarate = (S)-3-methyl-2-oxopentanoate + L-glutamate [RHEA:24801]
  L-leucine + 2-oxoglutarate = 4-methyl-2-oxopentanoate + L-glutamate [RHEA:18321]
